# Nucleotide metabolism > deoxynucleotides > catabolism

Organism: Tarenaya hassleriana
Source: MapMan bin assignment (PLAZA 5.0)

Nucleotide metabolism > deoxynucleotides > catabolism > deoxyuridine triphosphatase (DUT) (1):
THA.LOC104813208

Nucleotide metabolism > deoxynucleotides > catabolism > deoxyguanidine triphosphatase (VEN4) (2):
THA.LOC104825287, THA.LOC104805399

Identifier: 6.3.3
Parent bin: Nucleotide metabolism > deoxynucleotides
Child terms with annotated genes: Nucleotide metabolism > deoxynucleotides > catabolism > deoxyuridine triphosphatase (DUT) (1); Nucleotide metabolism > deoxynucleotides > catabolism > deoxyguanidine triphosphatase (VEN4) (2)
